Type III secretion system in Crocosphaera subtropica ATCC 51142

Genome GCF_000017845.1 (Cyanobacteriota); 2 of 37 orthologous groups present.

- MltE, Lytic murein transglycosylase or regulatory protein (may contain LysM/invasin domain), includes type III secretion system proteins IagB/IpgF/YsaH (COG0741): CCE_RS08900 (WP_009545690.1, 727 aa)
- YopM, Type III secretion system effector YopM, contains leucine-rich repeats (COG4886): CCE_RS02275 (WP_009546558.1, 191 aa)
Not found in this genome: FlgN (COG3418), LcrH (COG6021), LcrQ (COG6030), SctA (COG6009), SctB (COG6010), SctD (COG6011), SctE (COG5613), SctF (COG6012), SctG (COG3126), SctI (COG6013), SctJ (COG4669), SctK (COG6014), SctL (COG1317), SctN (COG1157), SctO (COG6015), SctP (COG6016), SctQ (COG1886), SctR (COG4790), SctS (COG4794), SctT (COG4791), SctU (COG4792), SctV (COG4789), SctW (COG6017), SycN (COG6023), TyeA (COG6024), YlqH (COG2257), YopE (COG6025), YopH (COG5599), YopP (COG6026), YopR (COG6028), YopT (COG6029), YscB (COG6020), YscE (COG6019), YscG (COG6018), YscX (COG6022)
